DTTP biosynthesis in Bacillus yapensis

Class: Pyrimidine metabolism. Proteins placed by automatic annotation (unreviewed entries).

Member: thymidylate synthase (EC 2.1.1.45). Genes: thyA (EKG37_12495, A0A431W6H1)
  dUMP + (6R)-5,10-methylene-5,6,7,8-tetrahydrofolate = 7,8-dihydrofolate + dTMP [RHEA:12104]
